Organism: Rattus norvegicus (translated from human by orthology)
Evidence: text mining, prediction, high-throughput screens or automatic expansion of pathway diagrams; not curated as such by hand

Text-mined or predicted regulation:
1. [this gene product] ([this gene product]) induces transcription of [this gene product] [ExTRI; PMID 10441516, 11809897, 12773568, 14599768, 15788231, 18208837, 20185827, 20332233, 23871947, 7750534]
2. Egr1 induces transcription of [this gene product] [ExTRI, FANTOM4, GEREDB, JASPAR, PAZAR, DoRothEA confidence A; PMID 15788231, 18324520]
3. Atf2 (Cyclic AMP-dependent transcription factor ATF-2) induces transcription of [this gene product] [ExTRI, GEREDB; PMID 20133634]
4. Tcf12 (Transcription factor 12) induces transcription of [this gene product] [ExTRI; PMID 11809897]
5. Transcription factors without a cited paper, each regulates transcription of [this gene product]: A6JMJ5 [ReMap, DoRothEA confidence D]; A6KC47 [JASPAR, PAZAR, DoRothEA confidence C]; Atf3, Max, Nfe2, Usf2 [ENCODE-proximal]; Ets1, Tfap2c [PAZAR, DoRothEA confidence D]; Fos [ENCODE-proximal, PAZAR, DoRothEA confidence D]; Tfap2a [RegNetwork, TRED, DoRothEA confidence D]

Target: Apex1
Identifier: P43138
Protein name: DNA repair nuclease/redox regulator APEX1